# beta-Alanine metabolism - Sphingomonas aerolata
KEGG pathway saer00410
Organism: Sphingomonas aerolata (Prokaryotes > Bacteria > Alphaproteobacteria > Sphingomonas)
Derived from the reference map by orthology, which does not show that the pathway is active here.
Class: Metabolism > Metabolism of other amino acids

Reactions
- Propenoyl-CoA <=> 3-Hydroxypropionyl-CoA. 3-Hydroxypropionyl-CoA <=> Propenoyl-CoA + H2O (R03045, EC 4.2.1.17). Catalysed by enoyl-CoA hydratase: NEF64_04285.
- 3-Oxopropanoate => Acetyl-CoA. 3-Oxopropanoate + CoA + NAD+ <=> Acetyl-CoA + CO2 + NADH + H+ (R00705, EC 1.2.1.18, 1.2.1.27). Catalysed by malonate-semialdehyde dehydrogenase (acetylating) / methylmalonate-semialdehyde dehydrogenase: NEF64_04265.
- 3-Oxopropanoate => Acetyl-CoA. 3-Oxopropanoate + CoA + NADP+ <=> Acetyl-CoA + CO2 + NADPH + H+ (R00706, EC 1.2.1.18). Catalysed by malonate-semialdehyde dehydrogenase (acetylating) / methylmalonate-semialdehyde dehydrogenase: NEF64_04265.
- beta-Alanine => Pantothenate. ATP + (R)-Pantoate + beta-Alanine <=> AMP + Diphosphate + Pantothenate (R02473, EC 6.3.2.1). Catalysed by pantoate--beta-alanine ligase: panC (NEF64_02350).
- 3-Aminopropanal => beta-Alanine. 3-Aminopropanal + NAD+ + H2O <=> beta-Alanine + NADH + H+ (R00904, EC 1.2.1.3). Catalysed by aldehyde dehydrogenase (NAD+): NEF64_05580.
- 4-Aminobutyraldehyde => 4-Aminobutanoate. 4-Aminobutyraldehyde + NAD+ + H2O <=> 4-Aminobutanoate + NADH + H+ (R02549, EC 1.2.1.3). Catalysed by aldehyde dehydrogenase (NAD+): NEF64_05580.
